Ascorbate and aldarate metabolism - Methylomarinovum caldicuralii
KEGG pathway mcau00053
Organism: Methylomarinovum caldicuralii (Prokaryotes > Bacteria > other Gammaproteobacteria > Methylomarinovum)
Genes are placed on KEGG's reference pathway by orthology. The organism may not use every step.
Class: Metabolism > Carbohydrate metabolism

## UDP-GlcA/GalA biosynthesis, UDP-Glc => UDP-GlcA => UDP-GalA (module M00999, complete in this genome)
Step 1: UDP-glucose => UDP-glucuronate. UDP-glucose + H2O + 2 NAD+ <=> UDP-glucuronate + 2 NADH + 2 H+ (R00286, EC 1.1.1.22). Catalysed by UDPglucose 6-dehydrogenase: MIT9_P1687.
Step 2: UDP-glucuronate <=> UDP-D-galacturonate (R01385, EC 5.1.3.6). Catalysed by UDP-glucuronate 4-epimerase: MIT9_P2235.

## Modules complete in this genome
- UDP-GlcA/GalA biosynthesis, UDP-Glc => UDP-GlcA => UDP-GalA (M00999)
